NAD(+) biosynthesis in Leucobacter chromiiresistens

Class: Cofactor biosynthesis. Proteins placed by automatic annotation (unreviewed entries).

Sub-pathway: iminoaspartate from L-aspartate (oxidase route)
Step 1 of 1: L-aspartate oxidase (EC 1.4.3.16). Genes: NS354_04735 (A0A147EQH2)
  L-aspartate + O2 = iminosuccinate + H2O2 [RHEA:25876]

Sub-pathway: nicotinate D-ribonucleotide from nicotinate
Step 1 of 1: nicotinate phosphoribosyltransferase (EC 6.3.4.21). Genes: NS354_00550 (A0A147ES48)
  5-phospho-alpha-D-ribose 1-diphosphate + nicotinate + ATP + H2O = nicotinate beta-D-ribonucleotide + ADP + phosphate + diphosphate [RHEA:36163]

Sub-pathway: quinolinate from iminoaspartate
Step 1 of 1: quinolinate synthase (EC 2.5.1.72). Genes: nadA (NS354_00705, A0A147EST3)
  iminosuccinate + dihydroxyacetone phosphate = quinolinate + phosphate + 2 H2O + H(+) [RHEA:25888]

Sub-pathway: nicotinate D-ribonucleotide from quinolinate
Step 1 of 1: nicotinate-nucleotide diphosphorylase (carboxylating) (EC 2.4.2.19). Genes: NS354_04730 (A0A147EPI8)
  nicotinate beta-D-ribonucleotide + CO2 + diphosphate = quinolinate + 5-phospho-alpha-D-ribose 1-diphosphate + 2 H(+) [RHEA:12733]

Sub-pathway: deamido-NAD(+) from nicotinate D-ribonucleotide
Step 1 of 1: nicotinate-nucleotide adenylyltransferase (EC 2.7.7.18). Genes: nadD (NS354_04065, A0A147EQR9)
  nicotinate beta-D-ribonucleotide + ATP + H(+) = deamido-NAD(+) + diphosphate [RHEA:22860]

Sub-pathway: NAD(+) from deamido-NAD(+) (ammonia route)
Step 1 of 1: NAD(+) synthase (EC 6.3.1.5). Genes: nadE (NS354_04275, A0A147EQD7)
  deamido-NAD(+) + NH4(+) + ATP = AMP + diphosphate + NAD(+) + H(+) [RHEA:21188]
